A KEGG organism pathway
Organism: Electrophorus electricus (electric eel) (Eukaryotes > Animals > Fishes > Gymnotiformes)
Projected from a reference pathway through KEGG orthologs, so not all of it need apply to this organism.

Interactions and regulation (reference wiring, genes placed by orthology)
* Key: -> activation, -| inhibition, => induced expression, =| repressed expression, --- binding, -+- dissociation, ..> indirect effect, -/- lost interaction, ... state change.
* nfs1 -> 113579523 [TST]/113583722 [TST]
* 113579523 [TST]/113583722 [TST] -> mocs3
* ctu1 -> ctu2
* nfs1 -> mocs3
* urm1 -> mocs3
* 113576233 [MOCS2B] --- mocs3; mocs2

Genes
* 113579523: 3-mercaptopyruvate sulfurtransferase-like [K01011; EC 2.8.1.1, 2.8.1.2]
* 113583722: LOW QUALITY PROTEIN: thiosulfate sulfurtransferase-like [K01011; EC 2.8.1.1, 2.8.1.2]
* 113576233: molybdopterin synthase catalytic subunit-like [K03635; EC 2.8.1.12]
* nfs1 (113578915): cysteine desulfurase, mitochondrial isoform X1 [K04487; EC 2.8.1.7]
* mocs3 (113574120): adenylyltransferase and sulfurtransferase MOCS3 [K11996; EC 2.7.7.80, 2.8.1.11]
* urm1 (113575465): ubiquitin-related modifier 1 isoform X1 [K12161]
* ctu1 (113592117): cytoplasmic tRNA 2-thiolation protein 1 [K14168; EC 2.7.7.-]
* ctu2 (113575706): cytoplasmic tRNA 2-thiolation protein 2 [K14169]
* mocs2 (113576239): molybdopterin synthase sulfur carrier subunit [K21232]

This pathway is Sulfur relay system - Electrophorus electricus (electric eel).
KEGG pathway eee04122
Class: Genetic Information Processing > Folding, sorting and degradation
